# Multi-process regulation > TOR (Target Of Rapamycin) signalling > TORC complex > phosphatidylinositol kinase component TOR

Organism: Vanilla planifolia
Source: MapMan bin assignment (PLAZA 5.0)

Genes assigned to this bin (1):
- HPP92_016412

Identifier: 27.10.1.1
Parent bin: Multi-process regulation > TOR (Target Of Rapamycin) signalling > TORC complex
